Citric Acid Cycle in Flavobacterium branchiophilum FL 15
Subsystem of EMBL GEMs Flavobacterium branchiophilum FL 15, a genome-scale metabolic model of Flavobacterium branchiophilum FL 15. It holds 12 reactions and 11 genes.
The model file names no subsystems; reactions are grouped by the subsystem or pathway that their identifiers have in BiGG, VMH, KEGG or MetaCyc, so a group may be only a fragment of its pathway.

reaction | equation | compartment | EC | gene rule | PMID
AKGDb: Oxoglutarate dehydrogenase (dihydrolipoamide S-succinyltransferase) | CoA + S Succinyldihydrolipoamide -> Succinyl-CoA + Dihydrolipoamide | cytosol | 2.3.1.61 | WP_014082920.1 or WP_014084032.1 | -
SUCOAS: Succinyl-CoA synthetase (ADP-forming) | ATP + CoA + Succinate <-> ADP + Phosphate + Succinyl-CoA | cytosol | 6.2.1.5 | WP_014084479.1 and WP_014084572.1 | -
FUM: Fumarase | Fumarate + H2O <-> L-Malate | cytosol | 4.2.1.2 | WP_014082938.1 | -
MDH: Malate dehydrogenase | L-Malate + NAD+ <-> H+ + NADH + Oxaloacetate | cytosol | 1.1.1.37 | WP_014084345.1 | -
CS: Citrate synthase | Acetyl-CoA + H2O + Oxaloacetate -> Citrate + CoA + H+ | cytosol | 2.3.3.3 | WP_014084997.1 | -
ACONT: Aconitase | Citrate <-> Isocitrate | cytosol | 4.2.1.3 | WP_044032547.1 | -
ACONTb: Aconitase (half-reaction B, Isocitrate hydro-lyase) | Cis-Aconitate + H2O <-> Isocitrate | cytosol | 4.2.1.3 | WP_044032547.1 | -
ICDHyr: Isocitrate dehydrogenase (NADP) | Isocitrate + NADP+ <-> 2-Oxoglutarate + CO2 + NADPH | cytosol | 1.1.1.42 | WP_014085366.1 | -
OXGDC: 2 oxoglutarate decarboxylase | 2-Oxoglutarate + H+ -> CO2 + Succinic semialdehyde | cytosol | 4.1.1.71 | WP_014083589.1 | -
ACONTa: Aconitase (half-reaction A, Citrate hydro-lyase) | Citrate <-> Cis-Aconitate + H2O | cytosol | 4.2.1.3 | WP_044032547.1 | -
MDH2: Malate dehydrogenase (ubiquinone 8 as acceptor) | L-Malate + Ubiquinone-8 -> Oxaloacetate + Ubiquinol-8 | cytosol | - | WP_014084137.1 | -
MDH3: Malate dehydrogenase (menaquinone 8 as acceptor) | L-Malate + Menaquinone 8 -> Menaquinol 8 + Oxaloacetate | cytosol | - | WP_014084137.1 | -